A KEGG organism pathway
Organism: Kwoniella shandongensis (Eukaryotes > Fungi > Basidiomycetes > Tremellomycetes)
Derived from the reference map by orthology, which does not show that the pathway is active here.
Only part of this genome's gene assignments is listed here.

Genes:
* CI109_100131 (43592132): glycogen synthase kinase 3 beta [K03083; EC 2.7.11.26]
* CI109_104547 (43590855): mitogen-activated protein kinase 1/3 [K04371; EC 2.7.11.24]
* CI109_100018 (43591300): mitogen-activated protein kinase 1/3 [K04371; EC 2.7.11.24]
* CI109_102370 (43588610): Ras-related C3 botulinum toxin substrate 1 [K04392]
* CI109_105392 (43591598): Ras-related C3 botulinum toxin substrate 1 [K04392]
* CI109_100753 (43592789): cell division control protein 42 [K04393]
* CI109_100883 (43591427): p38 MAP kinase [K04441; EC 2.7.11.24]
* CI109_103605 (43586004): Ras homolog gene family, member A [K04513]
* CI109_101686 (43586491): actin related protein 2/3 complex, subunit 5 [K05754]
* CI109_103908 (43590930): actin related protein 2/3 complex, subunit 4 [K05755]
* CI109_106121 (43589025): actin related protein 2/3 complex, subunit 3 [K05756]
* CI109_103427 (43589805): actin related protein 2/3 complex, subunit 2 [K05758]
* CI109_100262 (43587193): serine/threonine-protein phosphatase PP1 catalytic subunit [K06269; EC 3.1.3.16]
* CI109_100239 (43591516): serine/threonine-protein phosphatase PP1 catalytic subunit [K06269; EC 3.1.3.16]
* CI109_107326 (43590043): 14-3-3 protein epsilon [K06630]
* CI109_105715 (43588353): MOB kinase activator 1 [K06685]
* CI109_101225 (43590748): MOB kinase activator 1 [K06685]
* CI109_101722 (43586456): GTPase KRas [K07827]
* CI109_106112 (43591641): GTPase KRas [K07827]
* CI109_101485 (43587223): myosin I [K10356]
* CI109_104024 (43589389): actin-related protein 2 [K17260]
* CI109_104407 (43589492): actin-related protein 3 [K18584]

The pathway described above: Cadherin signaling - Kwoniella shandongensis
KEGG pathway ksn04519
